Organism: Alkanindiges hydrocarboniclasticus. Proteins placed by automatic annotation (unreviewed entries).

Sub-pathway: L-threonine from L-aspartate
Step 1 of 5: aspartate kinase (EC 2.7.2.4). Genes: BKE30_00255 (A0A1S8CZP1)
  L-aspartate + ATP = 4-phospho-L-aspartate + ADP [RHEA:23776]
Step 2 of 5: aspartate-semialdehyde dehydrogenase (EC 1.2.1.11). Genes: asd (BKE30_01030, A0A1S8CZM8)
  L-aspartate 4-semialdehyde + phosphate + NADP(+) = 4-phospho-L-aspartate + NADPH + H(+) [RHEA:24284]
Step 3 of 5: homoserine dehydrogenase (EC 1.1.1.3). Genes: BKE30_11510 (A0A1S8CSC8)
  L-homoserine + NAD(+) = L-aspartate 4-semialdehyde + NADH + H(+) [RHEA:15757]
Step 4 of 5: homoserine kinase (EC 2.7.1.39). Genes: thrB (BKE30_05625, A0A1S8CVB3)
  L-homoserine + ATP = O-phospho-L-homoserine + ADP + H(+) [RHEA:13985]
Step 5 of 5: threonine synthase (EC 4.2.3.1). Genes: BKE30_11515 (A0A1S8CSB6)
  O-phospho-L-homoserine + H2O = L-threonine + phosphate [RHEA:10840]

Pathway: L-threonine biosynthesis (amino-acid biosynthesis) in Alkanindiges hydrocarboniclasticus.
